Pathway: Fatty acid degradation - Serratia nevei
KEGG pathway snev00071
Organism: Serratia nevei (Prokaryotes > Bacteria > Enterobacteria > Serratia)
Projected from a reference pathway through KEGG orthologs, so not all of it need apply to this organism.
Class: Metabolism > Lipid metabolism

## beta-Oxidation (module M00087, complete in this genome)
1) Palmitoyl-CoA => trans-Hexadec-2-enoyl-CoA. Palmitoyl-CoA + FAD <=> trans-Hexadec-2-enoyl-CoA + FADH2 (R01279, EC 1.3.99.-). Catalysed by acyl-CoA dehydrogenase: fadE (OI978_02220).
2) trans-Hexadec-2-enoyl-CoA <=> (S)-3-Hydroxyhexadecanoyl-CoA. (S)-3-Hydroxyhexadecanoyl-CoA <=> trans-Hexadec-2-enoyl-CoA + H2O (R04738, EC 4.2.1.17). Catalysed by enoyl-CoA hydratase: OI978_16970; 3-hydroxyacyl-CoA dehydrogenase / enoyl-CoA hydratase / 3-hydroxybutyryl-CoA epimerase: fadJ (OI978_15020); 3-hydroxyacyl-CoA dehydrogenase / enoyl-CoA hydratase / 3-hydroxybutyryl-CoA epimerase / enoyl-CoA isomerase: fadB (OI978_05295).
3) (S)-3-Hydroxyhexadecanoyl-CoA <=> 3-Oxopalmitoyl-CoA. (S)-3-Hydroxyhexadecanoyl-CoA + NAD+ <=> 3-Oxopalmitoyl-CoA + NADH + H+ (R04737, EC 1.1.1.35). Catalysed by 3-hydroxyacyl-CoA dehydrogenase / enoyl-CoA hydratase / 3-hydroxybutyryl-CoA epimerase: fadJ; 3-hydroxyacyl-CoA dehydrogenase / enoyl-CoA hydratase / 3-hydroxybutyryl-CoA epimerase / enoyl-CoA isomerase: fadB.
4) 3-Oxopalmitoyl-CoA <=> Tetradecanoyl-CoA + Acetyl-CoA. Tetradecanoyl-CoA + Acetyl-CoA <=> CoA + 3-Oxopalmitoyl-CoA (R03991, EC 2.3.1.16). Catalysed by acetyl-CoA acyltransferase: fadA (OI978_05300), fadI (OI978_15015).
5) Tetradecanoyl-CoA => trans-Tetradec-2-enoyl-CoA. Tetradecanoyl-CoA + FAD <=> trans-Tetradec-2-enoyl-CoA + FADH2 (R03990, EC 1.3.99.-). Catalysed by acyl-CoA dehydrogenase: fadE.
6) trans-Tetradec-2-enoyl-CoA <=> (S)-3-Hydroxytetradecanoyl-CoA. (S)-3-Hydroxytetradecanoyl-CoA <=> trans-Tetradec-2-enoyl-CoA + H2O (R04740, EC 4.2.1.17). Catalysed by enoyl-CoA hydratase: OI978_16970; 3-hydroxyacyl-CoA dehydrogenase / enoyl-CoA hydratase / 3-hydroxybutyryl-CoA epimerase: fadJ; 3-hydroxyacyl-CoA dehydrogenase / enoyl-CoA hydratase / 3-hydroxybutyryl-CoA epimerase / enoyl-CoA isomerase: fadB.
7) (S)-3-Hydroxytetradecanoyl-CoA <=> 3-Oxotetradecanoyl-CoA. (S)-3-Hydroxytetradecanoyl-CoA + NAD+ <=> 3-Oxotetradecanoyl-CoA + NADH (R04739, EC 1.1.1.35). Catalysed by 3-hydroxyacyl-CoA dehydrogenase / enoyl-CoA hydratase / 3-hydroxybutyryl-CoA epimerase: fadJ; 3-hydroxyacyl-CoA dehydrogenase / enoyl-CoA hydratase / 3-hydroxybutyryl-CoA epimerase / enoyl-CoA isomerase: fadB.
8) 3-Oxotetradecanoyl-CoA <=> Lauroyl-CoA + Acetyl-CoA. Lauroyl-CoA + Acetyl-CoA <=> CoA + 3-Oxotetradecanoyl-CoA (R03858, EC 2.3.1.16). Catalysed by acetyl-CoA acyltransferase: fadA, fadI.
9) Lauroyl-CoA => 2-trans-Dodecenoyl-CoA. Lauroyl-CoA + FAD <=> 2-trans-Dodecenoyl-CoA + FADH2 (R03857, EC 1.3.99.-). Catalysed by acyl-CoA dehydrogenase: fadE.
10) 2-trans-Dodecenoyl-CoA <=> (S)-3-Hydroxydodecanoyl-CoA. (S)-3-Hydroxydodecanoyl-CoA <=> 2-trans-Dodecenoyl-CoA + H2O (R04170, EC 4.2.1.17). Catalysed by enoyl-CoA hydratase: OI978_16970; 3-hydroxyacyl-CoA dehydrogenase / enoyl-CoA hydratase / 3-hydroxybutyryl-CoA epimerase: fadJ; 3-hydroxyacyl-CoA dehydrogenase / enoyl-CoA hydratase / 3-hydroxybutyryl-CoA epimerase / enoyl-CoA isomerase: fadB.
11) (S)-3-Hydroxydodecanoyl-CoA <=> 3-Oxododecanoyl-CoA. (S)-3-Hydroxydodecanoyl-CoA + NAD+ <=> 3-Oxododecanoyl-CoA + NADH + H+ (R04741, EC 1.1.1.35). Catalysed by 3-hydroxyacyl-CoA dehydrogenase / enoyl-CoA hydratase / 3-hydroxybutyryl-CoA epimerase: fadJ; 3-hydroxyacyl-CoA dehydrogenase / enoyl-CoA hydratase / 3-hydroxybutyryl-CoA epimerase / enoyl-CoA isomerase: fadB.
12) 3-Oxododecanoyl-CoA <=> Decanoyl-CoA + Acetyl-CoA. Decanoyl-CoA + Acetyl-CoA <=> CoA + 3-Oxododecanoyl-CoA (R04742, EC 2.3.1.16). Catalysed by acetyl-CoA acyltransferase: fadA, fadI.
13) Decanoyl-CoA => trans-Dec-2-enoyl-CoA. Decanoyl-CoA + FAD <=> trans-Dec-2-enoyl-CoA + FADH2 (R04754, EC 1.3.99.-). Catalysed by acyl-CoA dehydrogenase: fadE.
14) trans-Dec-2-enoyl-CoA <=> (S)-Hydroxydecanoyl-CoA. (S)-Hydroxydecanoyl-CoA <=> trans-Dec-2-enoyl-CoA + H2O (R04744, EC 4.2.1.17). Catalysed by enoyl-CoA hydratase: OI978_16970; 3-hydroxyacyl-CoA dehydrogenase / enoyl-CoA hydratase / 3-hydroxybutyryl-CoA epimerase: fadJ; 3-hydroxyacyl-CoA dehydrogenase / enoyl-CoA hydratase / 3-hydroxybutyryl-CoA epimerase / enoyl-CoA isomerase: fadB.
15) (S)-Hydroxydecanoyl-CoA <=> 3-Oxodecanoyl-CoA. Reaction R04743. No gene is listed for this step.
16) 3-Oxodecanoyl-CoA <=> Octanoyl-CoA + Acetyl-CoA. Octanoyl-CoA + Acetyl-CoA <=> CoA + 3-Oxodecanoyl-CoA (R03778, EC 2.3.1.16). Catalysed by acetyl-CoA acyltransferase: fadA, fadI.
17) Octanoyl-CoA => trans-Oct-2-enoyl-CoA. Octanoyl-CoA + FAD <=> trans-Oct-2-enoyl-CoA + FADH2 (R03777, EC 1.3.99.-). Catalysed by acyl-CoA dehydrogenase: fadE.
18) trans-Oct-2-enoyl-CoA <=> (S)-3-Hydroxyoctanoyl-CoA. (S)-3-Hydroxyoctanoyl-CoA <=> trans-Oct-2-enoyl-CoA + H2O (R04746, EC 4.2.1.17). Catalysed by enoyl-CoA hydratase: OI978_16970; 3-hydroxyacyl-CoA dehydrogenase / enoyl-CoA hydratase / 3-hydroxybutyryl-CoA epimerase: fadJ; 3-hydroxyacyl-CoA dehydrogenase / enoyl-CoA hydratase / 3-hydroxybutyryl-CoA epimerase / enoyl-CoA isomerase: fadB.
19) (S)-3-Hydroxyoctanoyl-CoA <=> 3-Oxooctanoyl-CoA. (S)-3-Hydroxyoctanoyl-CoA + NAD+ <=> 3-Oxooctanoyl-CoA + NADH + H+ (R04745, EC 1.1.1.35). Catalysed by 3-hydroxyacyl-CoA dehydrogenase / enoyl-CoA hydratase / 3-hydroxybutyryl-CoA epimerase: fadJ; 3-hydroxyacyl-CoA dehydrogenase / enoyl-CoA hydratase / 3-hydroxybutyryl-CoA epimerase / enoyl-CoA isomerase: fadB.
20) 3-Oxooctanoyl-CoA <=> Hexanoyl-CoA + Acetyl-CoA. Hexanoyl-CoA + Acetyl-CoA <=> CoA + 3-Oxooctanoyl-CoA (R04747, EC 2.3.1.16). Catalysed by acetyl-CoA acyltransferase: fadA, fadI.
21) Hexanoyl-CoA => trans-Hex-2-enoyl-CoA. Hexanoyl-CoA + FAD <=> trans-Hex-2-enoyl-CoA + FADH2 (R04751, EC 1.3.99.-). Catalysed by acyl-CoA dehydrogenase: fadE.
22) trans-Hex-2-enoyl-CoA <=> (S)-Hydroxyhexanoyl-CoA. (S)-Hydroxyhexanoyl-CoA <=> trans-Hex-2-enoyl-CoA + H2O (R04749, EC 4.2.1.17). Catalysed by enoyl-CoA hydratase: OI978_16970; 3-hydroxyacyl-CoA dehydrogenase / enoyl-CoA hydratase / 3-hydroxybutyryl-CoA epimerase: fadJ; 3-hydroxyacyl-CoA dehydrogenase / enoyl-CoA hydratase / 3-hydroxybutyryl-CoA epimerase / enoyl-CoA isomerase: fadB.
23) (S)-Hydroxyhexanoyl-CoA <=> 3-Oxohexanoyl-CoA. (S)-Hydroxyhexanoyl-CoA + NAD+ <=> 3-Oxohexanoyl-CoA + NADH + H+ (R04748, EC 1.1.1.35). Catalysed by 3-hydroxyacyl-CoA dehydrogenase / enoyl-CoA hydratase / 3-hydroxybutyryl-CoA epimerase: fadJ; 3-hydroxyacyl-CoA dehydrogenase / enoyl-CoA hydratase / 3-hydroxybutyryl-CoA epimerase / enoyl-CoA isomerase: fadB.
24) 3-Oxohexanoyl-CoA <=> Butanoyl-CoA + Acetyl-CoA. Acetyl-CoA + Butanoyl-CoA <=> CoA + 3-Oxohexanoyl-CoA (R01177, EC 2.3.1.16, 2.3.1.9). Catalysed by acetyl-CoA C-acetyltransferase: OI978_03830; acetyl-CoA acyltransferase: fadA, fadI.
25) Butanoyl-CoA => Crotonoyl-CoA. Butanoyl-CoA + FAD <=> FADH2 + Crotonoyl-CoA (R01175, EC 1.3.99.-). Catalysed by acyl-CoA dehydrogenase: fadE.
26) Crotonoyl-CoA <=> (S)-3-Hydroxybutanoyl-CoA. (S)-3-Hydroxybutanoyl-CoA <=> Crotonoyl-CoA + H2O (R03026, EC 4.2.1.17). Catalysed by enoyl-CoA hydratase: OI978_16970; 3-hydroxyacyl-CoA dehydrogenase / enoyl-CoA hydratase / 3-hydroxybutyryl-CoA epimerase: fadJ; 3-hydroxyacyl-CoA dehydrogenase / enoyl-CoA hydratase / 3-hydroxybutyryl-CoA epimerase / enoyl-CoA isomerase: fadB.
27) (S)-3-Hydroxybutanoyl-CoA <=> Acetoacetyl-CoA. (S)-3-Hydroxybutanoyl-CoA + NAD+ <=> Acetoacetyl-CoA + NADH + H+ (R01975, EC 1.1.1.35). Catalysed by 3-hydroxyacyl-CoA dehydrogenase / enoyl-CoA hydratase / 3-hydroxybutyryl-CoA epimerase: fadJ; 3-hydroxyacyl-CoA dehydrogenase / enoyl-CoA hydratase / 3-hydroxybutyryl-CoA epimerase / enoyl-CoA isomerase: fadB.
28) Acetoacetyl-CoA <=> Acetyl-CoA. 2 Acetyl-CoA <=> CoA + Acetoacetyl-CoA (R00238, EC 2.3.1.16, 2.3.1.9). Catalysed by acetyl-CoA C-acetyltransferase: OI978_03830; acetyl-CoA acyltransferase: fadA, fadI.

## Further reactions
- Hexadecanoic acid <=> Palmitoyl-CoA. ATP + Hexadecanoic acid + CoA <=> AMP + Palmitoyl-CoA + Diphosphate (R01280, EC 6.2.1.3). Catalysed by long-chain-fatty-acid---CoA ligase: OI978_03015, fadD (OI978_18670), OI978_20390.
- (S)-3-Hydroxybutanoyl-CoA <=> (R)-3-Hydroxybutanoyl-CoA (R03276, EC 5.1.2.3). Catalysed by 3-hydroxyacyl-CoA dehydrogenase / enoyl-CoA hydratase / 3-hydroxybutyryl-CoA epimerase: fadJ; 3-hydroxyacyl-CoA dehydrogenase / enoyl-CoA hydratase / 3-hydroxybutyryl-CoA epimerase / enoyl-CoA isomerase: fadB.
- Acyl-carrier protein + Long-chain fatty acid <=> Long-chain acyl-[acyl-carrier protein]. ATP + Long-chain fatty acid + Acyl-carrier protein <=> AMP + Diphosphate + Long-chain acyl-[acyl-carrier protein] (R01406, EC 6.2.1.20). Catalysed by acyl-[acyl-carrier-protein]-phospholipid O-acyltransferase / long-chain-fatty-acid--[acyl-carrier-protein] ligase: aas (OI978_12225).
- cis,cis-3,6-Dodecadienoyl-CoA <=> trans,cis-Lauro-2,6-dienoyl-CoA (R04756, EC 5.3.3.8). Catalysed by 3-hydroxyacyl-CoA dehydrogenase / enoyl-CoA hydratase / 3-hydroxybutyryl-CoA epimerase / enoyl-CoA isomerase: fadB.
- Primary alcohol <=> Aldehyde. Primary alcohol + NAD+ <=> Aldehyde + NADH + H+ (R00623, EC 1.1.1.1). Catalysed by S-(hydroxymethyl)glutathione dehydrogenase / alcohol dehydrogenase: OI978_26050; acetaldehyde dehydrogenase / alcohol dehydrogenase: adhE (OI978_18980); alcohol dehydrogenase, propanol-preferring: adhP (OI978_20050).
- Oxidized rubredoxin => Reduced rubredoxin. 2 Reduced rubredoxin + NAD+ + H+ <=> 2 Oxidized rubredoxin + NADH (R02000, EC 1.18.1.3). Catalysed by 3-phenylpropionate/trans-cinnamate dioxygenase ferredoxin reductase component: OI978_11015.

## Modules complete in this genome
- beta-Oxidation, acyl-CoA synthesis (M00086)
- beta-Oxidation (M00087)
